A KEGG organism pathway
Organism: Neophocaena asiaeorientalis asiaeorientalis (Yangtze finless porpoise) (Eukaryotes > Animals > Mammals > Artiodactyla)
Derived from the reference map by orthology, which does not show that the pathway is active here.

[Interactions and regulation (reference wiring, genes placed by orthology)]
ADIPOQ acts indirectly on SLC2A4.
INS activates INSR.
INSR activates IRS1 and IRS1 group (IRS1, IRS2, IRS4, 112399963 [IRS3]).
INSR acts indirectly on MAPK3/MAPK1.
IRS1 group activates PIK3CD group (PIK3CD, PIK3CB, PIK3CA, PIK3R3, PIK3R1, PIK3R2).
PIK3CD group acts indirectly on SLC2A4, MTOR and PRKCZ.
PRKCZ inhibits IRS1 group by phosphorylation.
MTOR inhibits IRS1 group by phosphorylation.
IRS1 activates PIK3CD group.
MAPK3/MAPK1 acts indirectly on IRS1 group.
TNF acts indirectly on IKBKB, MAPK8/MAPK10/MAPK9 and MTOR.
MAPK8/MAPK10/MAPK9 inhibits IRS1 group by phosphorylation.
MAPK8/MAPK10/MAPK9 is linked to Fatty acid (relation type not given).
IKBKB inhibits IRS1 group by phosphorylation.
IKBKB is linked to Fatty acid (relation type not given).
SOCS1 group (SOCS1, SOCS2, SOCS3, SOCS4) inhibits IRS1 group and INSR.
PRKCE/PRKCD inhibits IRS1 group by phosphorylation.
PRKCE/PRKCD is linked to D-Glucose (relation type not given).
PDX1 induces expression of INS.
ABCC8 is linked to ATP (relation type not given).
ABCC8 acts indirectly on CACNA1A group (CACNA1A, CACNA1B, CACNA1C, CACNA1D, CACNA1E, CACNA1G).
CACNA1A group is linked to INS via Calcium cation.
KCNJ11 is linked to ATP and Potassium cation (relation type not given).
KCNJ11 acts indirectly on CACNA1A group.
MAFA induces expression of INS.
SLC2A2 is linked to D-Glucose (relation type not given).
HK3 group (HK3, HK2, HK1, HKDC1, GCK) is linked to D-Glucose (relation type not given).
HK3 group acts indirectly on PKM/PKLR.
PKM/PKLR is linked to Pyruvate (relation type not given).

[Genes]
HK3 (112397869): hexokinase-3 isoform X1 [K00844; EC 2.7.1.1]
HK2 (112403280): hexokinase-2 [K00844; EC 2.7.1.1]
HK1 (112413526): hexokinase-1 isoform X1 [K00844; EC 2.7.1.1]
HKDC1 (112413527): putative hexokinase HKDC1 isoform X1 [K00844; EC 2.7.1.1]
PKM (112410900): pyruvate kinase PKM isoform X1 [K00873; EC 2.7.1.40]
PIK3CD (112402798): phosphatidylinositol 4,5-bisphosphate 3-kinase catalytic subunit delta isoform isoform X1 [K00922; EC 2.7.1.153]
PIK3CB (112403325): phosphatidylinositol 4,5-bisphosphate 3-kinase catalytic subunit beta isoform [K00922; EC 2.7.1.153]
PIK3CA (112406349): LOW QUALITY PROTEIN: phosphatidylinositol 4,5-bisphosphate 3-kinase catalytic subunit alpha isoform [K00922; EC 2.7.1.153]
PIK3R3 (112400438): phosphatidylinositol 3-kinase regulatory subunit gamma [K02649]
PIK3R1 (112404930): phosphatidylinositol 3-kinase regulatory subunit alpha isoform X1 [K02649]
PIK3R2 (112414874): phosphatidylinositol 3-kinase regulatory subunit beta [K02649]
TNF (112395421): tumor necrosis factor [K03156]
CACNA1A (112414738): voltage-dependent calcium channel P/Q type alpha-1A [K04344]
MAPK3 (112399342): mitogen-activated protein kinase 3 [K04371; EC 2.7.11.24]
MAPK1 (112412232): mitogen-activated protein kinase 1 [K04371; EC 2.7.11.24]
MAPK8 (112395723): mitogen-activated protein kinase 8 isoform X1 [K04440; EC 2.7.11.24]
MAPK10 (112412478): mitogen-activated protein kinase 10 isoform X1 [K04440; EC 2.7.11.24]
MAPK9 (112413113): mitogen-activated protein kinase 9 isoform X1 [K04440; EC 2.7.11.24]
INS (112402369): insulin [K04526]
INSR (112400209): insulin receptor isoform X1 [K04527; EC 2.7.10.1]
SOCS1 (112399467): suppressor of cytokine signaling 1 [K04694]
SOCS2 (112405798): suppressor of cytokine signaling 2 [K04695]
SOCS3 (112410494): suppressor of cytokine signaling 3 [K04696]
SOCS4 (112392871): suppressor of cytokine signaling 4 [K04697]
CACNA1B (112411391): voltage-dependent calcium channel N type alpha-1B [K04849]
CACNA1C (112391637): voltage-dependent L-type calcium channel subunit alpha-1C isoform X1 [K04850]
CACNA1D (112400535): voltage-dependent L-type calcium channel subunit alpha-1D isoform X1 [K04851]
CACNA1E (112408983): voltage-dependent calcium channel R type alpha-1E [K04852]
CACNA1G (112398916): voltage-dependent calcium channel T type alpha-1G [K04854]
KCNJ11 (112390594): potassium inwardly-rectifying channel subfamily J member 11 [K05004]
ABCC8 (112390599): ATP-binding cassette subfamily C (CFTR/MRP) member 8 [K05032]
PRKCD (112400532): protein kinase C delta type isoform X1 [K06068; EC 2.7.11.13]
IRS2 (112405567): insulin receptor substrate 2 [K07187]
SLC2A4 (112390428): solute carrier family 2, facilitated glucose transporter member 4 isoform X1 [K07191]
MTOR (112402675): serine/threonine-protein kinase mTOR isoform X1 [K07203; EC 2.7.11.1]
IKBKB (112413114): inhibitor of nuclear factor kappa-B kinase subunit beta isoform X1 [K07209; EC 2.7.11.10]
ADIPOQ (112415302): adiponectin [K07296]
SLC2A2 (112392358): solute carrier family 2, facilitated glucose transporter member 2 isoform X1 [K07593]
PDX1 (112406627): pancreas/duodenum homeobox protein 1 [K07594]
MAFA (112397176): transcription factor MafA [K07595]
PKLR (112401742): pyruvate kinase PKLR isoform X1 [K12406; EC 2.7.1.40]
GCK (112401344): glucokinase isoform X1 [K12407; EC 2.7.1.2]
IRS1 (112396733): insulin receptor substrate 1 [K16172]
112399963: LOW QUALITY PROTEIN: insulin receptor substrate 1-like [K17445]
IRS4 (112401927): LOW QUALITY PROTEIN: insulin receptor substrate 4 [K17446]
PRKCE (112405267): protein kinase C epsilon type isoform X1 [K18050; EC 2.7.11.13]
PRKCZ (112409910): LOW QUALITY PROTEIN: protein kinase C zeta type [K18952; EC 2.7.11.13]

The pathway described above: Type II diabetes mellitus - Neophocaena asiaeorientalis asiaeorientalis (Yangtze finless porpoise)
KEGG pathway nasi04930
Class: Human Diseases > Endocrine and metabolic disease
